Histidine metabolism in Leptospira broomii serovar Hurstbridge str 5399
Subsystem of EMBL GEMs Leptospira broomii serovar Hurstbridge str 5399, a genome-scale metabolic model of Leptospira broomii serovar Hurstbridge str 5399. It holds 9 reactions and 10 genes.
The model file names no subsystems; reactions are grouped by the subsystem or pathway that their identifiers have in BiGG, VMH, KEGG or MetaCyc, so a group may be only a fragment of its pathway.

reaction | equation | compartment | EC | gene rule | PMID
Histidinol-phosphatase | H2O + L-Histidinol phosphate → L-Histidinol + Phosphate | cytosol | 3.1.3.15 | WP_010571353.1 | -
Histidinol dehydrogenase | H2O + L-Histidinol + 2 NAD+ → 3 H+ + L-Histidine + 2 NADH | cytosol | 1.1.1.23 | WP_040912003.1 | -
Phosphoribosylpyrophosphate synthetase | ATP + Alpha-D-Ribose 5-phosphate ⇌ AMP + H+ + 5-Phospho-alpha-D-ribose 1-diphosphate | cytosol | 2.7.6.1 | WP_010571097.1 | -
ATP phosphoribosyltransferase | ATP + 5-Phospho-alpha-D-ribose 1-diphosphate → Diphosphate + 1-(5-Phosphoribosyl)-ATP | cytosol | 2.4.2.17 | WP_010570514.1 | -
Phosphoribosyl-ATP pyrophosphatase | H2O + 1-(5-Phosphoribosyl)-ATP → H+ + Diphosphate + 1-(5-Phosphoribosyl)-AMP | cytosol | 3.6.1.31 | WP_010568866.1 or WP_040911728.1 | -
Phosphoribosyl-AMP cyclohydrolase | H2O + 1-(5-Phosphoribosyl)-AMP → 1-(5-Phosphoribosyl)-5-[(5-phosphoribosylamino)methylideneamino]imidazole-4-carboxamide | cytosol | 3.5.4.19 | WP_040911728.1 | -
1-(5-phosphoribosyl)-5-[(5-phosphoribosylamino)methylideneamino)imidazole-4-carboxamide isomerase | 1-(5-Phosphoribosyl)-5-[(5-phosphoribosylamino)methylideneamino]imidazole-4-carboxamide ⇌ 5-[(5-phospho-1-deoxyribulos-1-ylamino)methylideneamino]-1-(5-phosphoribosyl)imidazole-4-carboxamide | cytosol | 5.3.1.16 | WP_010571558.1 | -
Imidazole-glycerol-3-phosphate synthase | L-Glutamine + 5-[(5-phospho-1-deoxyribulos-1-ylamino)methylideneamino]-1-(5-phosphoribosyl)imidazole-4-carboxamide → 5-Amino-1-(5-Phospho-D-ribosyl)imidazole-4-carboxamide + D-erythro-1-(Imidazol-4-yl)glycerol 3-phosphate + L-Glutamate + H+ | cytosol | 4.1.3.- | WP_010569348.1 or (WP_010569348.1 and WP_010569982.1) | -
Imidazoleglycerol-phosphate dehydratase | D-erythro-1-(Imidazol-4-yl)glycerol 3-phosphate → H2O + 3-(Imidazol-4-yl)-2-oxopropyl phosphate | cytosol | 4.2.1.19 | WP_010571556.1 | -